Lipopolysaccharide Biosynthesis / Recycling in Candidatus Liberibacter africanus PTSAPSY
Subsystem of KBase model GCF_001021085.1, a genome-scale metabolic model of Candidatus Liberibacter africanus PTSAPSY. It holds 10 reactions.
The model file names no subsystems; reactions are grouped by the subsystem or pathway that their identifiers have in BiGG, VMH, KEGG or MetaCyc, so a group may be only a fragment of its pathway.

reaction | equation | compartment | EC | gene rule | PMID
LPS heptose kinase I (LPS core synthesis) | ATP + heptosyl-heptosyl-kdo2-lipidA → ADP + 4 H+ + phospho-heptosyl-heptosyl-kdo2-lipidA | cytosol | - | - | -
heptosyltransferase III (LPS core synthesis) | ADP-L-glycero-D-manno-heptose + phospho-heptosyl-heptosyl-kdo2-lipidA → ADP + heptosyl-phospho-heptosyl-heptosyl-kdo2-lipidA | cytosol | - | - | -
LPS heptose kinase II (LPS core synthesis) | ATP + heptosyl-phospho-heptosyl-heptosyl-kdo2-lipidA → ADP + H+ + phospho-heptosyl-phospho-heptosyl-heptosyl-kdo2-lipidA | cytosol | - | - | -
3-deoxy-D-manno-octulosonic acid transferase III (LPS core biosynthesis) | CMP-KDO + phospho-heptosyl-phospho-heptosyl-heptosyl-kdo2-lipidA → CMP + H+ + kdo-phospho-heptosyl-phospho-heptosyl-heptosyl-kdo2-lipidA | cytosol | - | - | -
rhamnosyltransferase I (LPS core biosynthesis) | 4 H+ + dTDP-rhamnose + kdo-phospho-heptosyl-phospho-heptosyl-heptosyl-kdo2-lipidA → dTDP + inner core oligosaccharide lipid A | cytosol | - | - | -
glucosyltransferase I (LPS core synthesis) | UDP-glucose + inner core oligosaccharide lipid A → UDP + 4 H+ + glucosyl-inner core oligosaccharide lipid A | cytosol | - | - | -
galactosyltransferase I (LPS core synthesis) | UDP-glucose + glucosyl-inner core oligosaccharide lipid A → UDP + galactosyl-glucosyl-inner core oligosaccharide lipid A | cytosol | - | - | -
glucosyltransferase II (LPS core synthesis) | UDP-glucose + galactosyl-glucosyl-inner core oligosaccharide lipid A → UDP + glucosyl-galactosyl-glucosyl-inner core oligosaccharide lipid A | cytosol | - | - | -
glucosyltransferase III (LPS core synthesis) | UDP-glucose + glucosyl-galactosyl-glucosyl-inner core oligosaccharide lipid A → UDP + glucosyl-glucosyl-galactosyl-glucosyl-inner core oligosaccharide lipid A | cytosol | - | - | -
heptosyltransferase IV (LPS core synthesis) | ADP-L-glycero-D-manno-heptose + glucosyl-glucosyl-galactosyl-glucosyl-inner core oligosaccharide lipid A → ADP + core oligosaccharide lipid A | cytosol | - | - | -